# Ether lipid metabolism - Agelaius tricolor (tricolored blackbird)
KEGG pathway atrc00565
Organism: Agelaius tricolor (tricolored blackbird) (Eukaryotes > Animals > Birds > Passeriformes)
The steps and any description are KEGG's general ones. This genome's genes are matched to them by orthology.
Only part of this genome's gene assignments is listed here.
Class: Metabolism > Lipid metabolism

[Sulfoglycolipids biosynthesis, ceramide/1-alkyl-2-acylglycerol => sulfatide/seminolipid (module M00067, complete in this genome)]
1) N-Acylsphingosine => Galactosylceramide. UDP-alpha-D-galactose + N-Acylsphingosine <=> UDP + Galactosylceramide (R01500, EC 2.4.1.47). Catalysed by ceramide galactosyltransferase: UGT8 (139591961), 139595313.
2) Galactosylceramide => Sulfatide. 3'-Phosphoadenylyl sulfate + Galactosylceramide <=> Adenosine 3',5'-bisphosphate + Sulfatide (R04017, EC 2.8.2.11). Catalysed by galactosylceramide sulfotransferase: GAL3ST1 (139598869).
3) New starting compound: 1-Alkyl-2-acylglycerol => Galactosyl-1-alkyl-2-acylglycerol. 1-Alkyl-2-acylglycerol + UDP-alpha-D-galactose <=> Galactosyl-1-alkyl-2-acylglycerol + UDP (R10804, EC 2.4.1.47). Catalysed by ceramide galactosyltransferase: UGT8, 139595313.
4) Galactosyl-1-alkyl-2-acylglycerol => Seminolipid. 3'-Phosphoadenylyl sulfate + Galactosyl-1-alkyl-2-acylglycerol <=> Adenosine 3',5'-bisphosphate + Seminolipid (R10805, EC 2.8.2.11). Catalysed by galactosylceramide sulfotransferase: GAL3ST1.

[Further reactions]
- 1-(1-Alkenyl)-sn-glycero-3-phosphocholine => sn-Glycero-3-phosphocholine. 1-(1-Alkenyl)-sn-glycero-3-phosphocholine + H2O <=> Aldehyde + sn-Glycero-3-phosphocholine (R02745, EC 3.3.2.2). Catalysed by alkenylglycerophosphocholine hydrolase: TMEM86A (139590314).
- sn-Glycero-3-phosphoethanolamine => 1-(1-Alkenyl)-sn-glycero-3-phosphoethanolamine. 1-(1-Alkenyl)-sn-glycero-3-phosphoethanolamine + H2O <=> Aldehyde + sn-Glycero-3-phosphoethanolamine (R03415, EC 3.3.2.2). Catalysed by alkenylglycerophosphocholine hydrolase: TMEM86A.
- O-1-Alk-1-enyl-2-acyl-sn-glycero-3-phosphoethanolamine => 1-(1-Alkenyl)-sn-glycero-3-phosphoethanolamine. O-1-Alk-1-enyl-2-acyl-sn-glycero-3-phosphoethanolamine + H2O <=> 1-(1-Alkenyl)-sn-glycero-3-phosphoethanolamine + Carboxylate (R07379, EC 3.1.1.4). Catalysed by secretory phospholipase A2: PLA2G12A (139592214), 139593197, PLA2G12B (139595401), PLA2G10 (139598189), PLA2G1B (139598756), PLA2G3 (139598901), PROCA1 (139600062), 139600566, 139600695, 139600696; phospholipase B1, membrane-associated: PLB1 (139590394); cytosolic phospholipase A2: 139590129, PLA2G4F (139590133); calcium-independent phospholipase A2: PLA2G6 (139588016).
- 1-(1-Alkenyl)-sn-glycero-3-phosphoethanolamine => 1-(1-Alkenyl)-sn-glycerol. 1-(1-Alkenyl)-sn-glycero-3-phosphoethanolamine + H2O <=> 1-(1-Alkenyl)-sn-glycerol + Ethanolamine phosphate (R07380, EC 3.1.4.-). Catalysed by ectonucleotide pyrophosphatase/phosphodiesterase family member 6: ENPP6 (139592385).
- 1-(1-Alkenyl)-sn-glycero-3-phosphoethanolamine => 1-(1-Alkenyl)-sn-glycero-3-phosphate. 1-(1-Alkenyl)-sn-glycero-3-phosphoethanolamine + H2O <=> 1-(1-Alkenyl)-sn-glycero-3-phosphate + Ethanolamine (R07388, EC 3.1.4.39). Catalysed by ectonucleotide pyrophosphatase/phosphodiesterase family member 2: ENPP2 (139587396); lysophospholipase D: 139586205, GDPD1 (139599858).
- O-1-Alk-1-enyl-2-acyl-sn-glycero-3-phosphoethanolamine <=> 1-Alkenyl-2-acylglycerol. O-1-Alk-1-enyl-2-acyl-sn-glycero-3-phosphoethanolamine + CMP <=> 1-Alkenyl-2-acylglycerol + CDP-ethanolamine (R07384, EC 2.7.8.1). Catalysed by ethanolaminephosphotransferase: SELENOI (139584852), 139585991; choline/ethanolamine phosphotransferase: CEPT1 (139601299).
- O-1-Alk-1-enyl-2-acyl-sn-glycero-3-phosphoethanolamine => 2-Acyl-1-(1-alkenyl)-sn-glycero-3-phosphate. O-1-Alk-1-enyl-2-acyl-sn-glycero-3-phosphoethanolamine + H2O <=> 2-Acyl-1-(1-alkenyl)-sn-glycero-3-phosphate + Ethanolamine (R07385, EC 3.1.4.4). Catalysed by phospholipase D1/2: PLD1 (139595109); phospholipase D3/4: PLD3 (139585798), PLD4 (139589714).
- 1-Alkyl-2-acetyl-sn-glycerol => 2-Acetyl-1-alkyl-sn-glycero-3-phosphocholine. CDP-choline + 1-Alkyl-2-acetyl-sn-glycerol <=> CMP + 2-Acetyl-1-alkyl-sn-glycero-3-phosphocholine (R04321, EC 2.7.8.2). Catalysed by diacylglycerol cholinephosphotransferase: CHPT1 (139587798); choline/ethanolamine phosphotransferase: CEPT1.
- 2-Acetyl-1-alkyl-sn-glycero-3-phosphocholine => 1-Organyl-2-lyso-sn-glycero-3-phosphocholine. 2-Acetyl-1-alkyl-sn-glycero-3-phosphocholine + H2O <=> 1-Organyl-2-lyso-sn-glycero-3-phosphocholine + Acetate (R04452, EC 3.1.1.47). Catalysed by platelet-activating factor acetylhydrolase: PLA2G7 (139599543), PAFAH2 (139602953); platelet-activating factor acetylhydrolase IB subunit alpha: PAFAH1B1 (139600179); platelet-activating factor acetylhydrolase IB subunit beta/gamma: PAFAH1B2 (139601035).
- 1-Organyl-2-lyso-sn-glycero-3-phosphocholine => 2-Acetyl-1-alkyl-sn-glycero-3-phosphocholine. Acetyl-CoA + 1-Organyl-2-lyso-sn-glycero-3-phosphocholine <=> CoA + 2-Acetyl-1-alkyl-sn-glycero-3-phosphocholine (R03437, EC 2.3.1.67). Catalysed by lysophosphatidylcholine acyltransferase / lyso-PAF acetyltransferase: LPCAT2 (139596279), LPCAT1 (139604332).
- 1-Organyl-2-lyso-sn-glycero-3-phosphocholine => 1-Radyl-2-acyl-sn-glycero-3-phosphocholine. Acyl-CoA + 1-Organyl-2-lyso-sn-glycero-3-phosphocholine <=> CoA + 1-Radyl-2-acyl-sn-glycero-3-phosphocholine (R03438, EC 2.3.1.23). Catalysed by lysophosphatidylcholine acyltransferase / lyso-PAF acetyltransferase: LPCAT2, LPCAT1.
- 1-Radyl-2-acyl-sn-glycero-3-phosphocholine => 1-Organyl-2-lyso-sn-glycero-3-phosphocholine. 1-Radyl-2-acyl-sn-glycero-3-phosphocholine + H2O <=> 1-Organyl-2-lyso-sn-glycero-3-phosphocholine + Carboxylate (R07387, EC 3.1.1.4). Catalysed by secretory phospholipase A2: PLA2G12A, 139593197, PLA2G12B, PLA2G10, PLA2G1B, PLA2G3, PROCA1, 139600566, 139600695, 139600696; phospholipase B1, membrane-associated: PLB1; cytosolic phospholipase A2: 139590129, PLA2G4F; calcium-independent phospholipase A2: PLA2G6.
- 2-Acyl-1-alkyl-sn-glycero-3-phosphate => 1-Alkyl-2-acylglycerol. 2-Acyl-1-alkyl-sn-glycero-3-phosphate + H2O <=> 1-Alkyl-2-acylglycerol + Orthophosphate (R04162, EC 3.1.3.4). Catalysed by phospholipid phosphatase: PLPP1 (139589206), PLPP3 (139594549), PLPP2 (139602118).
- 1-Alkyl-2-acylglycerol => 1-Alkyl-2-acylglycerophosphoethanolamine. CDP-ethanolamine + 1-Alkyl-2-acylglycerol <=> CMP + 1-Alkyl-2-acylglycerophosphoethanolamine (R06364, EC 2.7.8.1). Catalysed by ethanolaminephosphotransferase: SELENOI, 139585991; choline/ethanolamine phosphotransferase: CEPT1.
- 1-Alkyl-2-acylglycerophosphoethanolamine => O-1-Alk-1-enyl-2-acyl-sn-glycero-3-phosphoethanolamine. 1-Alkyl-2-acylglycerophosphoethanolamine + 2 Ferrocytochrome b5 + Oxygen + 2 H+ <=> O-1-Alk-1-enyl-2-acyl-sn-glycero-3-phosphoethanolamine + 2 Ferricytochrome b5 + 2 H2O (R04571, EC 1.14.19.77). Catalysed by plasmanylethanolamine desaturase: PEDS1 (139599656).
- 1-Alkyl-2-acylglycerol => 1-Radyl-2-acyl-sn-glycero-3-phosphocholine. 1-Alkyl-2-acylglycerol + CDP-choline <=> 1-Radyl-2-acyl-sn-glycero-3-phosphocholine + CMP (R07389, EC 2.7.8.2). Catalysed by diacylglycerol cholinephosphotransferase: CHPT1; choline/ethanolamine phosphotransferase: CEPT1.
- Acylglycerone phosphate => O-Alkylglycerone phosphate. Acylglycerone phosphate + Long-chain alcohol <=> O-Alkylglycerone phosphate + Long-chain acid anion (R04311, EC 2.5.1.26). Catalysed by alkyldihydroxyacetonephosphate synthase: AGPS (139593652).

[Modules complete in this genome]
- Sulfoglycolipids biosynthesis, ceramide/1-alkyl-2-acylglycerol => sulfatide/seminolipid (M00067)
